Glycolate biosynthesis in Polymorphobacter multimanifer

Class: Organic acid metabolism. Proteins placed by automatic annotation (unreviewed entries).

Sub-pathway: glycolate from 2-phosphoglycolate
Step 1 of 1: phosphoglycolate phosphatase (EC 3.1.3.18). Genes: FHS79_002244 (A0A841L594)
  2-phosphoglycolate + H2O = glycolate + phosphate [RHEA:14369]
